Carbohydrates and related molecules in Acinetobacter rudis DSM 24031
Subsystem of EMBL GEMs Acinetobacter rudis DSM 24031, a genome-scale metabolic model of Acinetobacter rudis DSM 24031. It holds 6 reactions and 4 genes.
The model file names no subsystems; reactions are grouped by the subsystem or pathway that their identifiers have in BiGG, VMH, KEGG or MetaCyc, so a group may be only a fragment of its pathway.

1. Aldehyde dehydrogenase  propanal  NAD
   H2O + Nicotinamide adenine dinucleotide + Propanal → 2 H+ + Nicotinamide adenine dinucleotide - reduced + Propionate (n-C3:0)  (cytosol)
   Genes: WP_016655087.1

2. Aldehyde dehydrogenase  aminoacetaldehyde  NAD
   H2O + Nicotinamide adenine dinucleotide + Aminoacetaldehyde → Glycine + H+ + Nicotinamide adenine dinucleotide - reduced  (cytosol)
   Genes: WP_016655087.1

3. Aldehyde dehydrogenase  hexanal  NAD, EC 1.2.1.3, 1.2.1.36, 1.2.1.48
   H2O + Nicotinamide adenine dinucleotide + Hexanal → 2 H+ + Hexanoate (n-C6:0) + Nicotinamide adenine dinucleotide - reduced  (cytosol)
   Genes: WP_016655087.1

4. FORAMD, EC 3.5.1.49
   H2O + Formamide → Formate + Ammonium  (cytosol)
   Genes: WP_016655514.1 or WP_016657782.1

5. Glyoxalate carboligase, EC 4.1.1.47
   2 Glyoxylate + H+ → CO2 + 2 Hydroxy 3 oxopropanoate  (cytosol)

6. 2 hydroxy 3 oxopropionate reductase  NAD, EC 1.1.1, 1.1.1.60
   (R)-Glycerate + Nicotinamide adenine dinucleotide ⇌ H+ + Nicotinamide adenine dinucleotide - reduced + 2 Hydroxy 3 oxopropanoate  (cytosol)
   Genes: WP_016656767.1